jasmonoyl-L-isoleucine inactivation

Organism: Chromochloris zofingiensis
Source: CzofingiensisCyc enzyme list, placed on PMN pathways by enzyme name (computationally predicted pathway/genome database)

Identifier: PWY-7859
Pathway class: Metabolite Inactivation
Linked pathways: (+)-7-epi-jasmonoyl-L-isoleucine -> jasmonoyl-amino acid conjugates biosynthesis I
Expected taxonomic range: Viridiplantae
Expected taxonomic range: Viridiplantae
References: PMID 27459369, 17995915, 21576464, 25210037, 24467969, 12637544

Summary (from the reference record of this pathway):
Jasmonates, including the conjugate jasmonoyl-L-isoleucine (JA-ILe), are an important class of compounds, related to jasmonic acid, found in many, if not all, plant species. These compounds may participate in a number of biological processes including resistance to herbivores and some pathogens, senescence, reproductive development, and protection against ozone [PMID 16807821, 17513307, 19025383]. The hormonal action of jasmonate is controlled by the precise balance between its biosynthesis and inactivation. One of the main inactivation pathways is the oxidation of jasmonoyl-L-isoleucine at the C-12 position. Three successive oxidation steps, catalyzed by cytochromes P450 CYP94B3 and CYP94C1, can convert the compound to (+)-7-epi-12-hydroxyjasmonoyl-L-isoleucine (12-OHJA), (+)-7-epi-12-oxojasmonoyl-L-isoleucine and (+)-7-epi-12-hydroxy-12-oxojasmonoyl-L-isoleucine [PMID 22215670, 26164240]. The biological role of 12-OHJA is ambiguous. It has been shown to induce tuber formation in potatoes. It appears not to effect root growth and germination in tomato [PMID 17995915], although it does prompt distinct sets of transcriptional changes in that plant [PMID 17995915]. 12OH-JA-Ile is less effective than JA-Ile in promoting COI1-JAZ interaction, although it still maintains some activity as a receptor ligand [PMID 21576464]. 12COOH-JA-Ile, on the other hand, is completely inactive in promoting COI1-JAZ interaction [PMID 25210037]. A branching point exists at the level of (+)-7-epi-12-hydroxyjasmonoyl-L-isoleucine due to the action of hydrolases encoded by the ILL4 and ILL6 genes, which liberate the isoleucyl group, generating cis-tuberonic acid, which so far appears to be inactive. cis-tuberonic acid is known to be sulfated into a 12-hydroxyjasmonate sulfate (12-OHJA) [PMID 17995915] and glucosylated into cis-tuberonic acid glucoside [PMID 24467969]. No biological activity has been attributed to the sulfated 12-OHJA derivative. Unlike methyl JA, a 12-hydroxyjasmonate sulfate does not inhibit germination or root elongation in tomato seedlings [PMID 17995915]. Its fate is also not clear, but it is not likely to be a hydrolyzable storage form of hydroxyjasmonate because the Arabidopsis genome is not predicted to encode sulfatases [PMID 12637544].

Reaction steps:
1. (+)-7-epi-jasmonoyl-L-isoleucine + NADPH + dioxygen + H+ => (+)-7-epi-12-hydroxyjasmonoyl-L-isoleucine + NADP+ + H2O (EC 1.14.13; RXN-12421)
   no enzyme is linked to this step in the database
2. (+)-7-epi-12-hydroxyjasmonoyl-L-isoleucine + a reduced [NADPH-hemoprotein reductase] + dioxygen => (+)-7-epi-12-oxojasmonoyl-L-isoleucine + an oxidized [NADPH-hemoprotein reductase] + 2 H2O (RXN-18479)
   no enzyme is linked to this step in the database
3. (+)-7-epi-12-oxojasmonoyl-L-isoleucine + a reduced [NADPH-hemoprotein reductase] + dioxygen => (+)-7-epi-12-hydroxy-12-oxojasmonoyl-L-isoleucine + H2O + an oxidized [NADPH-hemoprotein reductase] + H+ (RXN-18480)
   no enzyme is linked to this step in the database
4. (+)-7-epi-12-hydroxyjasmonoyl-L-isoleucine + H2O => cis-tuberonic acid + L-isoleucine (EC 3.5.1.127; RXN-18481)
   enzyme: jasmonoyl-L-isoleucine hydrolase, encoded by Cz15g10100
   follows step 1
5. UDP-α-D-glucose + cis-tuberonic acid => cis-tuberonic acid glucoside + UDP + H+ (EC 2.4.1.-; RXN-18482)
   no enzyme is linked to this step in the database
6. tuberonic acid + 3'-phosphoadenylyl-sulfate => adenosine 3',5'-bisphosphate + a 12-hydroxyjasmonate sulfate + H+ (EC 2.8.2; RXN-10451)
   no enzyme is linked to this step in the database
   follows step 4

Genes (1): Cz15g10100
